# Tryptophan metabolism - Tetragenococcus halophilus NBRC 12172
KEGG pathway thl00380
Organism: Tetragenococcus halophilus NBRC 12172 (Prokaryotes > Bacteria > Bacilli > Tetragenococcus)
Derived from the reference map by orthology, which does not show that the pathway is active here.
Class: Metabolism > Amino acid metabolism

Reactions:
* 3-Hydroxyanthranilate => Cinnavalininate. 2 3-Hydroxyanthranilate + 4 Oxygen <=> Cinnavalininate + 2 Superoxide + 2 Hydrogen peroxide + 2 H+ (R02670, EC 1.11.1.6). Catalysed by catalase: TEH_14160.
* Indole-3-acetaldehyde => Indole-3-acetate. Indole-3-acetaldehyde + NAD+ + H2O <=> Indole-3-acetate + NADH + H+ (R02678, EC 1.2.1.3). Catalysed by aldehyde dehydrogenase (NAD+): TEH_14240.
* (Indol-3-yl)acetamide => Indole-3-acetate. (Indol-3-yl)acetamide + H2O <=> Indole-3-acetate + Ammonia (R03096, EC 3.5.1.4). Catalysed by amidase: TEH_12530.
* 2-Oxoadipate => Glutaryl-CoA. 2-Oxoadipate + CoA + NAD+ <=> Glutaryl-CoA + CO2 + NADH + H+ (R01933, EC 1.2.1.-). Catalysed by dihydrolipoyl dehydrogenase: lpd (TEH_15260), lpd (TEH_01210).
* 5-Hydroxyindoleacetaldehyde => 5-Hydroxyindoleacetate. 5-Hydroxyindoleacetaldehyde + NAD+ + H2O <=> 5-Hydroxyindoleacetate + H+ + NADH (R04903, EC 1.2.1.3). Catalysed by aldehyde dehydrogenase (NAD+): TEH_14240.
